Galactose metabolism in unclassified Muribaculaceae (metagenomic species pangenome msp_0753)
Subsystem of Gut microbiome atlas model msp_0753, a genome-scale metabolic model of unclassified Muribaculaceae (metagenomic species pangenome msp_0753). It holds 17 reactions.
The model file names no subsystems; reactions are grouped by the subsystem or pathway that their identifiers have in BiGG, VMH, KEGG or MetaCyc, so a group may be only a fragment of its pathway.

1. UDPglucose 4-epimerase, EC 5.1.3.2
   UDP-glucose <-> UDP-galactose  (cytosol)

2. UDP-D-galactopyranose furanomutase, EC 5.4.99.9
   UDP-galactose <-> UDP-D-galacto-1,4-furanose  (cytosol)

3. Galactosylglycerol galactohydrolase, EC 3.2.1.22
   H2O + Galactosylglycerol -> Glycerol + Galactose  (cytosol)

4. ATP:D-galactose 1-phosphotransferase, EC 2.7.1.6
   ATP + Galactose -> ADP + D-Galactose 1-phosphate  (cytosol)

5. 1-alpha-D-Galactosyl-myo-inositol galactohydrolase, EC 3.2.1.22
   H2O + Galactinol -> Galactose + L-Inositol  (cytosol)

6. Epimelibiose galactohydrolase, EC 3.2.1.22
   H2O + Epimelibiose -> Galactose + D-Mannose  (cytosol)

7. Melibiitol galactohydrolase, EC 3.2.1.22
   H2O + Melibiitol -> Galactose + Sorbitol  (cytosol)

8. ATP:D-tagatose-6-phosphate 1-phosphotransferase, EC 2.7.1.11, 2.7.1.144, 2.7.1.145, 2.7.1.56
   ATP + D-Tagatose 6-phosphate -> ADP + D-Tagatose 1,6-biphosphate  (cytosol)

9. ITP:D-Tagatose 6-phosphate 1-phosphotransferase, EC 2.7.1.11
   ITP + D-Tagatose 6-phosphate <-> IDP + D-Tagatose 1,6-biphosphate  (cytosol)

10. CTP:D-Tagatose 6-phosphate 1-phosphotransferase, EC 2.7.1.11
   CTP + D-Tagatose 6-phosphate -> CDP + D-Tagatose 1,6-biphosphate  (cytosol)

11. UTP:D-Tagatose 6-phosphate 1-phosphotransferase, EC 2.7.1.11
   UTP + D-Tagatose 6-phosphate -> UDP + D-Tagatose 1,6-biphosphate  (cytosol)

12. a-galactosidase (stachyose), EC 3.2.1.22
   H2O + Stachyose -> Galactose + Melitose  (cytosol)

13. Raffinose galactohydrolase, EC 3.2.1.22
   H2O + Melitose -> Sucrose + Galactose  (cytosol)

14. alpha-D-Glucoside glucohydrolase, EC 3.2.1.20, 3.2.1.26, 3.2.1.48
   H2O + Sucrose -> D-Glucose + D-Fructose  (cytosol)

15. rxn03838, EC 3.2.1.22
   H2O + Manninotriose -> Galactose + Melibiose  (cytosol)

16. alpha-D-Glucoside glucohydrolase, EC 3.2.1.20, 3.2.1.22
   H2O + Melibiose -> D-Glucose + Galactose  (cytosol)

17. Protein-N(pai)-phosphohistidine:sugar N(pai)-phosphotransferase, EC 2.7.1.69
   H+ + Dulcose + Protein N-pros-phosphohistidine -> Galactitol 1-phosphate + Protein histidine  (cytosol)